L-arabinan degradation in Colletotrichum fructicola Nara gc5

Class: Glycan metabolism. Proteins placed by automatic annotation (unreviewed entries).

Other members. Genes: abfA-1 (CGGC5_v016136, L2FFZ9), abn-ts (CGGC5_v004415, L2FQ59), abfA-0 (CGGC5_v013297, L2FVP9), abnA-1 (CGGC5_v009212, L2GD22), abfC (CGGC5_v008647, L2GDY3), abnA-0 (CGGC5_v011735, A0A7J6ITG0), abfA-2 (CGGC5_v002484, A0A7J6JMI8), abfB (CGGC5_v002456, A0A7J6JN11)
